A KEGG organism pathway
Organism: Gloeobacter morelensis (Prokaryotes > Bacteria > Cyanobacteriota > Gloeobacter)
The steps and any description are KEGG's general ones. This genome's genes are matched to them by orthology.

[Reaction sequence 1]
(1) beta-D-Glucose 6-phosphate => D-Glucono-1,5-lactone 6-phosphate. beta-D-Glucose 6-phosphate + NADP+ <=> D-Glucono-1,5-lactone 6-phosphate + NADPH + H+ (R02736, EC 1.1.1.363, 1.1.1.49). Catalysed by glucose-6-phosphate 1-dehydrogenase: ISF26_01335, zwf (ISF26_07965). Alternatively: beta-D-Glucose 6-phosphate + NAD+ <=> D-Glucono-1,5-lactone 6-phosphate + NADH + H+ (R10907, EC 1.1.1.363). Catalysed by glucose-6-phosphate 1-dehydrogenase: ISF26_01335, zwf.
(2) D-Glucono-1,5-lactone 6-phosphate => 6-Phospho-D-gluconate. D-Glucono-1,5-lactone 6-phosphate + H2O <=> 6-Phospho-D-gluconate (R02035, EC 3.1.1.31). Catalysed by 6-phosphogluconolactonase: pgl (ISF26_07955).
(3) 6-Phospho-D-gluconate => D-Ribulose 5-phosphate. 6-Phospho-D-gluconate + NADP+ <=> D-Ribulose 5-phosphate + CO2 + NADPH + H+ (R01528, EC 1.1.1.44). Catalysed by 6-phosphogluconate dehydrogenase: gnd (ISF26_01330), gndA (ISF26_17385). Alternatively: 6-Phospho-D-gluconate + NAD+ <=> D-Ribulose 5-phosphate + CO2 + NADH + H+ (R10221, EC 1.1.1.343). Catalysed by 6-phosphogluconate dehydrogenase: gnd, gndA.
(4) D-Ribulose 5-phosphate <=> D-Xylulose 5-phosphate (R01529, EC 5.1.3.1). Catalysed by ribulose-phosphate 3-epimerase: ISF26_07675.
(5) From the product of step 3: D-Ribulose 5-phosphate <=> D-Ribose 5-phosphate. D-Ribose 5-phosphate <=> D-Ribulose 5-phosphate (R01056, EC 5.3.1.6). Catalysed by ribose 5-phosphate isomerase A: rpiA (ISF26_11635); ribose 5-phosphate isomerase B: rpiB (ISF26_04620).
(6) D-Ribose 5-phosphate + D-Xylulose 5-phosphate <=> Sedoheptulose 7-phosphate + D-Glyceraldehyde 3-phosphate. Sedoheptulose 7-phosphate + D-Glyceraldehyde 3-phosphate <=> D-Ribose 5-phosphate + D-Xylulose 5-phosphate (R01641, EC 2.2.1.1). Catalysed by transketolase: tkt (ISF26_00725).
(7) Sedoheptulose 7-phosphate + D-Glyceraldehyde 3-phosphate <=> D-Erythrose 4-phosphate + D-Fructose 6-phosphate (R08575, EC 2.2.1.2). Catalysed by transaldolase: ISF26_02030, tal (ISF26_21135).
(8) D-Erythrose 4-phosphate + D-Xylulose 5-phosphate <=> D-Fructose 6-phosphate + D-Glyceraldehyde 3-phosphate. D-Fructose 6-phosphate + D-Glyceraldehyde 3-phosphate <=> D-Erythrose 4-phosphate + D-Xylulose 5-phosphate (R01067, EC 2.2.1.1). Catalysed by transketolase: tkt.
(9) D-Fructose 6-phosphate <=> alpha-D-Glucose 6-phosphate. alpha-D-Glucose 6-phosphate <=> D-Fructose 6-phosphate (R13199, EC 5.3.1.9). Catalysed by glucose-6-phosphate isomerase: pgi (ISF26_06535).
(10) alpha-D-Glucose 6-phosphate <=> beta-D-Glucose 6-phosphate (R02739, EC 5.3.1.9). Catalysed by glucose-6-phosphate isomerase: pgi.

[Further reactions]
- D-Fructose 1,6-bisphosphate <=> D-Glyceraldehyde 3-phosphate. D-Fructose 1,6-bisphosphate <=> Glycerone phosphate + D-Glyceraldehyde 3-phosphate (R01068, EC 4.1.2.13). Catalysed by fructose-bisphosphate aldolase, class II: ISF26_05415; fructose-bisphosphate aldolase, class I: ISF26_11110.
- 2-Dehydro-3-deoxy-6-phospho-D-gluconate <=> D-Glyceraldehyde 3-phosphate + Pyruvate (R05605, EC 4.1.2.14). Catalysed by 2-dehydro-3-deoxyphosphogluconate aldolase / (4S)-4-hydroxy-2-oxoglutarate aldolase: ISF26_19715.
- D-Ribose 5-phosphate <=> 5-Phospho-alpha-D-ribose 1-diphosphate. ATP + D-Ribose 5-phosphate <=> AMP + 5-Phospho-alpha-D-ribose 1-diphosphate (R01049, EC 2.7.6.1). Catalysed by ribose-phosphate pyrophosphokinase: ISF26_13585.
- D-Xylulose 5-phosphate => D-Glyceraldehyde 3-phosphate. D-Xylulose 5-phosphate + Orthophosphate <=> Acetyl phosphate + D-Glyceraldehyde 3-phosphate + H2O (R01621, EC 4.1.2.9). Catalysed by xylulose-5-phosphate/fructose-6-phosphate phosphoketolase: ISF26_12380.
- D-Fructose 1,6-bisphosphate => D-Fructose 6-phosphate. D-Fructose 1,6-bisphosphate + H2O <=> D-Fructose 6-phosphate + Orthophosphate (R00762, EC 3.1.3.11). Catalysed by fructose-1,6-bisphosphatase I: fbp (ISF26_23165); fructose-1,6-bisphosphatase II / sedoheptulose-1,7-bisphosphatase: glpX (ISF26_14640).
- alpha-D-Glucose 6-phosphate <=> beta-D-Fructose 6-phosphate (R02740, EC 5.3.1.9). Catalysed by glucose-6-phosphate isomerase: pgi.
- D-Gluconic acid => 6-Phospho-D-gluconate. ATP + D-Gluconic acid <=> ADP + 6-Phospho-D-gluconate (R01737, EC 2.7.1.12). Catalysed by gluconokinase: ISF26_03195.
- D-Ribose <=> D-Ribose 5-phosphate. ATP + D-Ribose <=> ADP + D-Ribose 5-phosphate (R01051, EC 2.7.1.15). Catalysed by ribokinase: ISF26_22680.
- alpha-D-Ribose 1-phosphate <=> D-Ribose 5-phosphate (R01057, EC 5.4.2.2). Catalysed by phosphoglucomutase: ISF26_08835.
- beta-D-Glucose <=> D-Glucono-1,5-lactone. beta-D-Glucose + NAD+ <=> D-Glucono-1,5-lactone + NADH + H+ (R01520, EC 1.1.1.47). Catalysed by glucose 1-dehydrogenase: ISF26_10640.
- beta-D-Glucose <=> D-Glucono-1,5-lactone. beta-D-Glucose + NADP+ <=> D-Glucono-1,5-lactone + NADPH + H+ (R01521, EC 1.1.1.47). Catalysed by glucose 1-dehydrogenase: ISF26_10640.
- 2-Deoxy-D-ribose 5-phosphate <=> D-Glyceraldehyde 3-phosphate. 2-Deoxy-D-ribose 5-phosphate <=> D-Glyceraldehyde 3-phosphate + Acetaldehyde (R01066, EC 4.1.2.4). Catalysed by deoxyribose-phosphate aldolase: deoC (ISF26_07625).
- Deoxyribose <=> 2-Deoxy-D-ribose 5-phosphate. 2-Deoxy-D-ribose 5-phosphate + ADP <=> Deoxyribose + ATP (R02750, EC 2.7.1.15). Catalysed by ribokinase: ISF26_22680.

[Other genes on the map]
- ISF26_01350: glucose 1-dehydrogenase [K22969; EC 1.1.1.47]
- ISF26_02830: glucose 1-dehydrogenase [K22969; EC 1.1.1.47]

This pathway is Pentose phosphate pathway - Gloeobacter morelensis.
KEGG pathway gml00030
Class: Metabolism > Carbohydrate metabolism

[Modules complete in this genome]
- Pentose phosphate pathway (Pentose phosphate cycle) (M00004)
- PRPP biosynthesis, ribose-5P => PRPP (M00005)
- Pentose phosphate pathway, oxidative phase, glucose-6P => ribulose-5P (M00006)
- Pentose phosphate pathway, non-oxidative phase, fructose-6P => ribose-5P (M00007)
